Biotin metabolism in Lelliottia amnigena
Subsystem of Lelliottia_amnigena_S13_bc13_testmultiplegenomes (TheMEMOLab/SalmonMicrobialGenomeAtlas_SMGA), a genome-scale metabolic model of Lelliottia amnigena. It holds 7 reactions and 8 genes.
The model file names no subsystems; reactions are grouped by the subsystem or pathway that their identifiers have in BiGG, VMH, KEGG or MetaCyc, so a group may be only a fragment of its pathway.

- H+ + L-Alanine + Pimeloyl-CoA -> CO2 + CoA + 8-Amino-7-oxononanoate in the cytosol. 6 Carboxyhexanoyl CoA L alanine C carboxyhexanoyltransferase decarboxylating (EC 2.3.1.47), encoded by Lelliottia_amnigena_S13_bc13__testmultiplegenomes.RAST.CDS.2480.
- S-Adenosyl-L-methionine + 8-Amino-7-oxononanoate <-> S-Adenosyl-4-methylthio-2-oxobutanoate + 7,8-Diaminononanoate in the cytosol. S Adenosyl L methionine 8 amino 7 oxononanoate aminotransferase (EC 2.6.1.62), encoded by Lelliottia_amnigena_S13_bc13__testmultiplegenomes.RAST.CDS.2482.
- ATP + CO2 + 7,8-Diaminononanoate -> 3 H+ + ADP + Phosphate + Dethiobiotin in the cytosol. 7 8 Diaminononanoate carbon dioxide cyclo ligase (EC 6.3.3.3), encoded by Lelliottia_amnigena_S13_bc13__testmultiplegenomes.RAST.CDS.2478 or Lelliottia_amnigena_S13_bc13__testmultiplegenomes.RAST.CDS.1576 or Lelliottia_amnigena_S13_bc13__testmultiplegenomes.RAST.CDS.2477.
- H+ + NADPH + D-biotin d-sulfoxide -> H2O + NADP+ + Biotin in the cytosol. Biotin sulfoxide reductase, encoded by Lelliottia_amnigena_S13_bc13__testmultiplegenomes.RAST.CDS.3649 or Lelliottia_amnigena_S13_bc13__testmultiplegenomes.RAST.CDS.3649.
- ATP + Biotin -> Diphosphate + Biotinyl 5 AMP in the cytosol. biotin CoA ligase AMP forming (EC 6.2.1.11, 6.3.4.10, 6.3.4.11), encoded by Lelliottia_amnigena_S13_bc13__testmultiplegenomes.RAST.CDS.4120.
- Biotinyl 5 AMP + Apocarboxylase (Lys residue) <-> H+ + AMP + Holocarboxylase (biotin covalent bound to Lys residue of apoC) in the cytosol. Biotinyl 5 AMP apo carboxylase ligase AMP forming (EC 6.3.4.10, 6.3.4.11, 6.3.4.15), encoded by Lelliottia_amnigena_S13_bc13__testmultiplegenomes.RAST.CDS.4120.
- H2O + O-[S-(6-methoxycarbonylhexanoyl)pantetheine-4'-phosphoryl]-L-serine(1-) residue <-> Methanol + 7-Hydroxy-7-oxoheptanoyl-[acyl-carrier protein] in the cytosol. pimelyl acyl carrier protein methyl ester hydrolase (EC 3.1.1.85), encoded by Lelliottia_amnigena_S13_bc13__testmultiplegenomes.RAST.CDS.4264.